A KEGG organism pathway
Organism: Tribolium castaneum (red flour beetle) (Eukaryotes > Animals > Insects > Coleoptera)
Projected from a reference pathway through KEGG orthologs, so not all of it need apply to this organism.

Genes
* Dhc64C (664489): dynein heavy chain [K10413]
* btv (663896): cytoplasmic dynein 2 heavy chain 1 [K10414]
* sw (657386): cytoplasmic dynein 1 intermediate chain [K10415]
* Dlic (656941): dynein light intermediate chain [K10416]
* DLC-D (657733): dynein light chain D [K10418]
* robl (664113): roadblock [K10419]
* Tctex1A (100142065): tctex1 domain-containing protein 1A [K10420]
* Dlc90F (662269): tctex1 domain-containing protein 1B [K10420]
* 664324: dynein heavy chain 1, axonemal [K10408]
* Dhc36C (663637): dynein heavy chain 7, axonemal [K10408]
* Dhc16F (658972): dynein heavy chain 6, axonemal [K10408]
* Dhc93AB (659677): dynein beta chain, ciliary [K10408]
* Dhc98D (659597): dynein heavy chain 10, axonemal [K10408]
* Dhc1 (656301): dynein heavy chain 5, axonemal [K10408]
* kl-3 (655188): dynein heavy chain 8, axonemal [K10408]
* 659419: dynein heavy chain 7, axonemal [K10408]
* 663442: dynein beta chain, ciliary [K10408]
* Dnah3 (657902): dynein heavy chain 3, axonemal [K10408]
* Dhc62B (658615): dynein heavy chain 12, axonemal [K10408]
* kl-2 (655704): dynein heavy chain 2, axonemal [K10408]
* 655794: dynein heavy chain 2, axonemal-like [K10408]
* 660886: dynein intermediate chain 2, ciliary [K10409]
* Dnai2 (660389): dynein intermediate chain 3, ciliary [K11143]
* mmm (657529): WD repeat-containing protein 63 [K24722]
* 100141976: WD repeat-containing protein 78 [K24723]
* 658686: WD repeat-containing protein 78 [K24723]
* Dnali1 (659700): 33 kDa inner dynein arm light chain, axonemal [K10410]
* ODA-Dnal1 (664456): dynein light chain 1, axonemal [K10411]
* DLC-B (655564): dynein light chain B [K10412]
* DCTN1-p150 (661119): dynactin subunit 1 [K04648]
* DCTN2-p50 (655964): dynactin subunit 2 [K10424]
* Dctn3 (658790): dynactin subunit 3 [K10425]
* DCTN4-p62 (658992): dynactin subunit 4 [K10426]
* DCTN5-p25 (663200): dynactin subunit 5 [K10427]
* Arp1 (658336): actin-related protein 1 [K16575]
* Arp10 (663435): actin related protein 11 [K16576]
* cpa (663021): F-actin-capping protein subunit alpha [K10364]
* cpb (660190): F-actin-capping protein subunit beta [K10365]
* 657193: bicaudal D-related protein homolog [K16756]
* hook (657302): protein hook [K16536]
* Tub84B (656649): tubulin alpha 1-like protein [K07374]
* 655491: tubulin alpha 1-like protein [K07374]
* 662929: tubulin alpha-1 chain [K07374]
* 656061: tubulin alpha chain [K07374]
* 656712: tubulin beta chain [K07375]
* 658517: tubulin beta chain [K07375]
* 655614: tubulin beta-1 [K07375]
* 655694: tubulin beta chain [K07375]
* TUBG1 (100142364): tubulin gamma-1 chain [K10389]
* 103312564: tubulin delta chain [K10390]
* 656658: tubulin epsilon chain [K10391]
* Khc (662208): kinesin 1 [K10396; EC 5.6.1.3]
* Klc (655195): kinesin light chain [K10407]
* Klp64D (659646): kinesin 2B [K10394]
* kinesin-2A (661351): kinesin 2A [K20196]
* Kap3 (655524): kinesin-associated protein 3 [K25388]
* Kif3C (660545): kinesin 2C [K20198]
* unc-104 (662651): kinesin 3B [K10392]
* 100141679: bromodomain-containing protein DDB_G0280777 [K17914]
* Khc-73 (661047): kinesin 3A [K17914]
* neb (662444): kinesin 3C [K17915]
* Klp98A (662709): kinesin 3D [K17916]
* 103313138: kinesin-II 85 kDa subunit-like [K17916]
* Klp3A (656476): kinesin 4B [K10395]
* Klp31E (661825): kinesin 4A [K24185]
* 103312801: kinesin-like protein KIF11-A [K10398]
* kinesin-5C (656336): kinesin 5C [K10398]
* kinesin-5B (656732): kinesin 5B [K10398]
* 656569: kinesin-like protein KIF11-B [K10398]
* 100141737: kinesin-like protein KIF11-A [K10398]
* kinesin-5A (662405): kinesin 5A [K10398]
* sub (657649): kinesin A [K10402]
* AspRS-m (655279): kinesin 6A [K17387]
* kinesin-8A (656251): kinesin 8A [K10401]
* Kif19A (663478): kinesin 8B [K26157]
* kinesin-F (657359): kinesin F [K10397]
* 660983: kinesin-like protein CG14535 [K10404]
* Klp54D (100142586): kinesin 12 [K10399]
* kinesin-13C (657981): kinesin 13C [K10393]
* kinesin-13B (660770): kinesin 13B [K10393]
* 103313266: kinesin-like protein Klp10A [K10393]
* ncd (655190): kinesin 14 [K10405; EC 5.6.1.4]
* Myo31DF (654886): myosin 1A [K10356]
* Myo95E (659706): myosin 1C [K10356]
* Myo61F (100142377): myosin 1B [K10356]
* ninaC (656684): myosin 21 [K08834; EC 2.7.11.1]
* didum (663516): myosin 5 [K10357]
* jar (663940): myosin 6 [K10358]
* ck (663995): myosin 7A [K10359]
* Myo7B (662874): myosin 7B [K10359]
* Myo9 (656579): myosin 9 [K10360]
* Myo10A (658144): myosin 15 [K10361]
* Myo18 (654933): myosin 18 [K10362]
* Mhcl (103313333): unconventional myosin-XVIIIa [K10362]
* Mhc (659358): myosin heavy chain 1 [K17751]
* zip (663025): myosin heavy chain 2 [K10352]
* Mlc-c (662551): myosin-2 essential light chain [K12751]
* sqh (658477): myosin regulatory light chain sqh [K12757]
* Arp1 (659219): actin related protein 1 [K05692]
* TpnT (663893): troponin T, skeletal muscle [K12046]
* wupA (656510): troponin I [K12044]
* Tm2 (656904): tropomyosin-1 [K10373]
* Tm1 (656914): tropomyosin-2 [K10373]

Name of this pathway: Motor proteins - Tribolium castaneum (red flour beetle)
KEGG pathway tca04814
Class: Cellular Processes > Cell motility
